Exopolysaccharide biosynthesis - Peptostreptococcaceae bacterium oral taxon 929
KEGG pathway pbq00543
Organism: Peptostreptococcaceae bacterium oral taxon 929 (Prokaryotes > Bacteria > Clostridia > unclassified Peptostreptococcaceae)
The steps and any description are KEGG's general ones. This genome's genes are matched to them by orthology.
Only part of this genome's gene assignments is listed here.
Class: Metabolism > Glycan biosynthesis and metabolism

Genes
  C3V37_03090: undecaprenyl\/decaprenyl-phosphate alpha-N-acetylglucosaminyl 1-phosphate transferase [K02851; EC 2.7.8.33, 2.7.8.35]
